FBXL6: predicted functional interactions
Reactome functional interaction network. Organism: Homo sapiens.

- FBXL6 has a predicted functional interaction (classifier score) with SKP1 (0.93).